A KEGG organism pathway
Organism: Acidithiobacillus ferrivorans (Prokaryotes > Bacteria > other Pseudomonadota > Acidithiobacillus)
Derived from the reference map by orthology, which does not show that the pathway is active here.

Reaction sequence 1 (genes listed for only part of it):
Step 1: GTP => Formamidopyrimidine nucleoside triphosphate. GTP + H2O <=> Formamidopyrimidine nucleoside triphosphate (R00428, EC 3.5.4.16). Catalysed by GTP cyclohydrolase IB: Acife_1702.
Step 2: Formamidopyrimidine nucleoside triphosphate => 2,5-Diaminopyrimidine nucleoside triphosphate. Formamidopyrimidine nucleoside triphosphate + H2O <=> 2,5-Diaminopyrimidine nucleoside triphosphate + Formate (R05046, EC 3.5.4.16). Catalysed by GTP cyclohydrolase IB: Acife_1702.
Step 3: 2,5-Diaminopyrimidine nucleoside triphosphate <=> 2,5-Diamino-6-(5'-triphosphoryl-3',4'-trihydroxy-2'-oxopentyl)-amino-4-oxopyrimidine (R05048, EC 3.5.4.16). Catalysed by GTP cyclohydrolase IB: Acife_1702.
Step 4: 2,5-Diamino-6-(5'-triphosphoryl-3',4'-trihydroxy-2'-oxopentyl)-amino-4-oxopyrimidine => 7,8-Dihydroneopterin 3'-triphosphate. 7,8-Dihydroneopterin 3'-triphosphate + H2O <=> 2,5-Diamino-6-(5'-triphosphoryl-3',4'-trihydroxy-2'-oxopentyl)-amino-4-oxopyrimidine (R04639, EC 3.5.4.16). Catalysed by GTP cyclohydrolase IB: Acife_1702.
Step 5: 7,8-Dihydroneopterin 3'-triphosphate => Dihydroneopterin phosphate. Reaction R04638. No gene is listed for this step.
Step 6: Dihydroneopterin phosphate => 7,8-Dihydroneopterin. Reaction R04621. No gene is listed for this step.
Step 7: 7,8-Dihydroneopterin => 6-(Hydroxymethyl)-7,8-dihydropterin. 7,8-Dihydroneopterin <=> Glycolaldehyde + 6-(Hydroxymethyl)-7,8-dihydropterin (R03504, EC 4.1.2.25). Catalysed by 7,8-dihydroneopterin aldolase/epimerase/oxygenase: Acife_0033.
Step 8: 6-(Hydroxymethyl)-7,8-dihydropterin => 6-Hydroxymethyl-7,8-dihydropterin diphosphate. ATP + 6-(Hydroxymethyl)-7,8-dihydropterin <=> AMP + 6-Hydroxymethyl-7,8-dihydropterin diphosphate (R03503, EC 2.7.6.3). Catalysed by 2-amino-4-hydroxy-6-hydroxymethyldihydropteridine diphosphokinase: Acife_2044.
Step 9: From the product of step 7: 6-(Hydroxymethyl)-7,8-dihydropterin => Dihydropteroate. 6-(Hydroxymethyl)-7,8-dihydropterin + 4-Aminobenzoate <=> Dihydropteroate + H2O (R03066, EC 2.5.1.15). Catalysed by dihydropteroate synthase: Acife_2558.
Step 10: From the product of step 8: 6-Hydroxymethyl-7,8-dihydropterin diphosphate => Dihydropteroate. 6-Hydroxymethyl-7,8-dihydropterin diphosphate + 4-Aminobenzoate <=> Diphosphate + Dihydropteroate (R03067, EC 2.5.1.15). Catalysed by dihydropteroate synthase: Acife_2558.
Step 11: Dihydropteroate => Dihydrofolate. ATP + Dihydropteroate + L-Glutamate <=> ADP + Orthophosphate + Dihydrofolate (R02237, EC 6.3.2.12, 6.3.2.17). Catalysed by dihydrofolate synthase / folylpolyglutamate synthase: Acife_2195.
Step 12: Dihydrofolate <=> Tetrahydrofolate. Reaction R00936 or R00939. No gene is listed for this step.

Reaction sequence 2 (genes listed for only part of it):
Step 1: GTP => Formamidopyrimidine nucleoside triphosphate. Reaction R00428 (Acife_1702), as in step 1 of reaction sequence 1.
Step 2: Formamidopyrimidine nucleoside triphosphate => 2,5-Diaminopyrimidine nucleoside triphosphate. Reaction R05046 (Acife_1702), as in step 2 of reaction sequence 1.
Step 3: 2,5-Diaminopyrimidine nucleoside triphosphate => 2,5-Diamino-6-(5'-triphosphoryl-3',4'-trihydroxy-2'-oxopentyl)-amino-4-oxopyrimidine. Reaction R05048 (Acife_1702), as in step 3 of reaction sequence 1.
Step 4: 2,5-Diamino-6-(5'-triphosphoryl-3',4'-trihydroxy-2'-oxopentyl)-amino-4-oxopyrimidine => 7,8-Dihydroneopterin 3'-triphosphate. Reaction R04639 (Acife_1702), as in step 4 of reaction sequence 1.
Step 5: 7,8-Dihydroneopterin 3'-triphosphate => 6-Carboxy-5,6,7,8-tetrahydropterin. Reaction R09959. No gene is listed for this step.
Step 6: 6-Carboxy-5,6,7,8-tetrahydropterin => 7-Carboxy-7-carbaguanine. 6-Carboxy-5,6,7,8-tetrahydropterin <=> 7-Carboxy-7-carbaguanine + Ammonia (R10002, EC 4.3.99.3). Catalysed by 7-carboxy-7-deazaguanine synthase: Acife_0134.
Step 7: 7-Carboxy-7-carbaguanine => 7-Cyano-7-carbaguanine. 2 ATP + Ammonia + 7-Carboxy-7-carbaguanine <=> 2 AMP + 2 Diphosphate + 7-Cyano-7-carbaguanine (R09978, EC 6.3.4.20). Catalysed by 7-cyano-7-deazaguanine synthase: Acife_0135.
Step 8: 7-Cyano-7-carbaguanine => 7-Aminomethyl-7-carbaguanine. 7-Aminomethyl-7-carbaguanine + 2 NADP+ <=> 7-Cyano-7-carbaguanine + 2 NADPH + 2 H+ (R07605, EC 1.7.1.13). Catalysed by 7-cyano-7-deazaguanine reductase: Acife_1602.

Further reactions:
GTP => 2,5-Diamino-6-(5-phospho-D-ribosylamino)pyrimidin-4(3H)-one. GTP + 4 H2O <=> Formate + 2,5-Diamino-6-(5-phospho-D-ribosylamino)pyrimidin-4(3H)-one + 2 Orthophosphate (R00425, EC 3.5.4.25). Catalysed by 3,4-dihydroxy 2-butanone 4-phosphate synthase / GTP cyclohydrolase II: Acife_2732.
7,8-Dihydroneopterin => 7,8-Dihydroxanthopterin. 7,8-Dihydroneopterin + Oxygen <=> 7,8-Dihydroxanthopterin + Formate + Glycolaldehyde (R11037, EC 1.13.11.81). Catalysed by 7,8-dihydroneopterin aldolase/epimerase/oxygenase: Acife_0033.
7,8-Dihydroneopterin <=> 7,8-Dihydromonapterin (R11073, EC 5.1.99.8). Catalysed by 7,8-dihydroneopterin aldolase/epimerase/oxygenase: Acife_0033.
Tetrahydrofolate <=> THF-L-glutamate. ATP + Tetrahydrofolate + L-Glutamate <=> ADP + Orthophosphate + THF-L-glutamate (R00942, EC 6.3.2.17). Catalysed by dihydrofolate synthase / folylpolyglutamate synthase: Acife_2195.
4a-Hydroxytetrahydrobiopterin => Dihydrobiopterin. 4a-Hydroxytetrahydrobiopterin <=> Dihydrobiopterin + H2O (R04734, EC 4.2.1.96). Catalysed by 4a-hydroxytetrahydrobiopterin dehydratase: Acife_2521.
7,8-Dihydrobiopterin => Tetrahydrobiopterin. Tetrahydrobiopterin + NADP+ <=> 7,8-Dihydrobiopterin + NADPH + H+ (R11765, EC 1.5.1.33). Catalysed by pteridine reductase: Acife_0030.
Chorismate => 4-Amino-4-deoxychorismate. Chorismate + L-Glutamine <=> 4-Amino-4-deoxychorismate + L-Glutamate (R01716, EC 2.6.1.85). Catalysed by para-aminobenzoate synthetase component I: Acife_2262.
4-Amino-4-deoxychorismate => 4-Aminobenzoate. 4-Amino-4-deoxychorismate <=> 4-Aminobenzoate + Pyruvate (R05553, EC 4.1.3.38). Catalysed by 4-amino-4-deoxychorismate lyase: Acife_1446.
Biopterin => Tetrahydrobiopterin. Tetrahydrobiopterin + 2 NADP+ <=> Biopterin + 2 NADPH + 2 H+ (R01812, EC 1.5.1.33). Catalysed by pteridine reductase: Acife_0030.
Biopterin => 7,8-Dihydrobiopterin. 7,8-Dihydrobiopterin + NADP+ <=> Biopterin + NADPH + H+ (R12644, EC 1.5.1.33). Catalysed by pteridine reductase: Acife_0030.
THF-polyglutamate <=> THF-polyglutamate. ATP + THF-polyglutamate(n) + L-Glutamate <=> ADP + Orthophosphate + THF-polyglutamate(n+1) (R04241, EC 6.3.2.17). Catalysed by dihydrofolate synthase / folylpolyglutamate synthase: Acife_2195.

Other genes on the map:
Acife_2480: molybdenum cofactor biosynthesis protein
Acife_2485: molybdenum cofactor biosynthesis protein

The pathway described above: Folate biosynthesis - Acidithiobacillus ferrivorans
KEGG pathway afi00790
Class: Metabolism > Metabolism of cofactors and vitamins
